A KEGG organism pathway
Organism: Rhizobium johnstonii (Prokaryotes > Bacteria > Alphaproteobacteria > Rhizobium)
The steps and any description are KEGG's general ones. This genome's genes are matched to them by orthology.

[Interactions and regulation (reference wiring, genes placed by orthology)]
RL4317 [MMAB] activates Cob(II)alamin by binding.
Cobamide coenzyme activates pRL90299 [MUT].

[Genes]
RL4317: putative cobalamin adenosultransferase [K00798; EC 2.5.1.17]
pRL90299: putative methylmalonyl-CoA mutase [K01847; EC 5.4.99.2]
metH (RL3362): putative methionine synthase [K00548; EC 2.1.1.13]

The pathway described above: Cobalamin transport and metabolism - Rhizobium johnstonii
KEGG pathway rle04980
Class: Organismal Systems > Digestive system
